purine deoxyribonucleosides salvage

Organism: Triticum urartu
Source: WheataCyc enzyme list, placed on PMN pathways by enzyme name (computationally predicted pathway/genome database)

Identifier: PWY-7224
Pathway class: Metabolic Clusters; Purine Nucleotide Salvage
Evidence in the reference record: experimental

Summary (from the reference record of this pathway):
General Background Deoxyribonucleotides are synthesised de novo at the diphosphate level through reduction of the 2’-hydroxyl group of the corresponding ribonucleotides (see adenosine deoxyribonucleotides de novo biosynthesis II and guanosine deoxyribonucleotides de novo biosynthesis II). This reduction is mediated by the key enzyme ribonucleoside-diphosphate reductase. The de novo synthesis of ribonucleotides is very expensive, and organisms have adapted to salvage potential precursors from their environment. Since nucleotides can not be imported into the cell due to the negative charge of the phosphate groups, salvage is limited to free bases and nucleosides. Salvage is very important for many types of organisms and cells. It has been shown that in quiescent or terminally differentiated mammalian cells, resting in the G0 phase, ribonucleotide reductase is not produced due to a block during transcription and the cells rely on salvage for deoxyribonucleotides for DNA repair [PMID 3044582, 1696835]. Similarly, the salvage pathway is the sole provider of deoxyribonucleotides to be used in DNA repair or mitochondrial DNA replication in G1 cells. The deoxyribonucleosides enter through the cell membrane by facilitated diffusion via a low affinity, high capacity, non-concentrative nucleoside carrier protein with a wide specificity, possessed by almost all animal cells [PMID 3048401]. The next step in the salvage pathway is the phosphorylation of the nucleosides to monophosphates. Once phosphorylation occurs, the nucleotides are trapped intracellularly due to their negative charge. About This Pathway The salvage of purine deoxynucleosides to deoxynucleotides is common, but not universal. For example, the yeast Saccharomyces cerevisiae does not have the enzymes that phosphorylate purine deoxynucleosides to deoxynucleoside monophopsphates, and thus is not able to utilize this salvage pathway. Mammalian cells contain four principal nucleoside kinase salvage enzymes, namely deoxycytidine kinase (DCK, EC 2.7.1.74), thymidine kinases 1 and 2 (TK1 and TK2, EC 2.7.1.21), and deoxyguanosine kinase (DGUOK, EC 2.7.1.113). In addition, adenosine kinase (ADK, EC 2.7.1.20) should also be considered a deoxyribonucleoside salvage enzyme, because it is can phosphorylate 2'-deoxyadenosine, although with much lower efficiency that the other enzymes [PMID 7494863]. The phosphorylation of purine deoxyribonucleosides in mammalian cells is mediated predominantly by two of these enzymes, the cytosolic deoxycytidine kinase (DCK) and the mitochondrial deoxyguanosine kinase (DGUOK). The mitochondrial deoxyguanosine kinase is responsible for phosphorylation of purine deoxyribonucleosides in the mitochondrial matrix. It phosphorylate 2'-deoxyguanosine and 2'-deoxyinosine with high affinity (Km < 25 μM) and 2'-deoxyadenosine with lower affinity (Km > 60 μM) [PMID 6295492]. Despite of its name, deoxycytidine kinase catalyzes the phosphorylation of not only 2'-deoxycytidine but also 2'-deoxyadenosine and 2'-deoxyguanosine [PMID 3030413, 7494863]. The enzyme can utilize either ATP or UTP as phosphoryl donors, and based on comparison of in vitro kinetic data of cytarabine phosphorylation by both compounds it has been suggested that UTP is the in vivo relevant donor [PMID 2021937, 1406603]. While there do not appear to exist dedicated enzymes that catalyze the phosphorylation of deoxyribonucleoside 5'-monophosphates to the diphosphate form, the enzymes that catalyze the phosphorylation of ribonucleoside monophosphates, namely adenylate kinase (EC 2.7.4.3) and guanylate kinase (EC 2.7.4.8), appear to also catalyze the reaction with the deoxynucleotides in all species studied so far [PMID 11008000]. Once the diphosphate forms are generated, they are phosphorylated to the triphosphate forms by the broad-substrate range nucleoside-diphosphate kinase (EC 2.7.4.6) [PMID 1659321, 12009894].

Reaction steps:
1. 2'-deoxyadenosine + ATP => H+ + dAMP + ADP (EC 2.7.1.74, 2.7.1.76, 2.7.1.145; DEOXYADENOSINE-KINASE-RXN)
   enzyme: 2'-deoxyadenosine kinase, encoded by TuG1812G0300004181.01, TuG1812G0100003084.01
2. ATP + dAMP => ADP + dADP (EC 2.7.4.13, 2.7.4.11; DEOXYADENYLATE-KINASE-RXN)
   no enzyme is linked to this step in the database
3. ATP + dADP => ADP + dATP (EC 2.7.4.6; DADPKIN-RXN)
   no enzyme is linked to this step in the database
4. 2'-deoxyguanosine + ATP => H+ + dGMP + ADP (EC 2.7.1.74, 2.7.1.113, 2.7.1.145; DEOXYGUANOSINE-KINASE-RXN)
   enzyme: 2'-deoxyguanosine kinase, encoded by TuG1812G0300004181.01, TuG1812G0100003084.01
5. ATP + dGMP <=> ADP + dGDP (EC 2.7.4.13, 2.7.4.12; GMKALT-RXN)
   no enzyme is linked to this step in the database
6. ATP + dGDP => ADP + dGTP (EC 2.7.4.6; DGDPKIN-RXN)
   no enzyme is linked to this step in the database

Genes (2): TuG1812G0300004181.01, TuG1812G0100003084.01
